Organism: Nelumbo nucifera
Source: SacredlotusCyc enzyme list, placed on PMN pathways by enzyme name (computationally predicted pathway/genome database)

Steps:
1. UDP-α-D-glucose => H2O + UDP-4-dehydro-6-deoxy-α-D-glucose (EC 4.2.1.76)
   enzyme: UDP-glucose 4,6-dehydratase, encoded by LOC104605454, LOC104608978
2. UDP-4-dehydro-6-deoxy-α-D-glucose <=> UDP-4-dehydro-β-L-rhamnose (EC 5.1.3)
   enzyme: UDP-4-dehydro-6-deoxy-alpha-D-glucose 3,5-epimerase, encoded by LOC104605454, LOC104596207, LOC104608336, LOC104608978
3. UDP-4-dehydro-β-L-rhamnose + NADPH + H+ => UDP-β-L-rhamnose + NADP+ (EC 1.1.1)
   enzyme: UDP-4-keto-rhamnose-4-keto-reductase, encoded by LOC104605454, LOC104596207, LOC104608336, LOC104608978
4. UDP-α-D-glucose + H2O + 2 NAD+ => UDP-α-D-glucuronate + 2 NADH + 3 H+ (EC 1.1.1.22)
   enzyme: UDP-glucose 6-dehydrogenase, encoded by LOC104598784, LOC104598792, LOC104601106, LOC104587949, LOC104602143, LOC104589272, LOC104589271, LOC104606799, LOC104597981, LOC104597982
5. UDP-α-D-glucuronate + H+ => UDP-α-D-xylose + CO2 (EC 4.1.1.35)
   enzyme: UDP-xylose synthase, encoded by LOC104598942, LOC104599211, LOC104599256, LOC104587342, LOC104612528, LOC104594584, LOC104594658, LOC104606180
6. H+ + UDP-α-D-glucuronate => UDP-D-apiose + CO2 (EC 4.1.1)
7. UDP-α-D-glucuronate => UDP-α-D-galacturonate (EC 5.1.3.6)
   enzyme: UDP-glucuronate 4-epimerase, encoded by LOC104609446, LOC104611461, LOC104587515, LOC104612322, LOC104602248, LOC109114516, LOC104605367, LOC104609084
8. UDP-α-D-xylose <=> UDP-β-L-arabinopyranose (EC 5.1.3.5)
   enzyme: UDP-xylose 4-epimerase, encoded by LOC104598365, LOC104608755, LOC104608756

Genes (33): LOC104605454, LOC104608978, LOC104596207, LOC104608336, LOC104598784, LOC104598792, LOC104601106, LOC104587949, LOC104602143, LOC104589272, LOC104589271, LOC104606799, LOC104597981, LOC104597982, LOC104598942, LOC104599211, LOC104599256, LOC104587342, LOC104612528, LOC104594584, LOC104594658, LOC104606180, LOC104609446, LOC104611461, LOC104587515, LOC104612322, LOC104602248, LOC109114516, LOC104605367, LOC104609084, LOC104598365, LOC104608755, LOC104608756

The pathway described above is: UDP-sugars interconversion

Identifier: PWY-5114
Pathway class: Metabolite Interconversion; UDP-sugar Biosynthesis
Sub-pathways: UDP-α-D-galacturonate biosynthesis I (from UDP-D-glucuronate); UDP-α-D-xylose biosynthesis; UDP-β-L-arabinose biosynthesis I (from UDP-α-D-xylose); UDP-β-L-rhamnose biosynthesis
Linked pathways: UDP-α-D-galacturonate -> UDP-α-D-galacturonate biosynthesis II (from D-galacturonate); UDP-β-L-arabinopyranose -> UDP-β-L-arabinose biosynthesis II (from β-L-arabinose)
Evidence in the reference record: computational

Summary (from the reference record of this pathway):
This super-pathway shows the interconnectivity of UDP-sugars in plants. For additional details on the various sugars, see the individual subpathways.
